Fatty acid biosynthesis in Desulfallas thermosapovorans DSM 6562

Class: Lipid metabolism. Proteins placed by automatic annotation (unreviewed entries).

Member: beta-ketoacyl-[acyl-carrier-protein] synthase III (EC 2.3.1.180); branched-chain beta-ketoacyl-[acyl-carrier-protein] synthase (EC 2.3.1.300). Genes: fabH (LX24_00605, A0A5S4ZXH1)
  malonyl-[ACP] + acetyl-CoA + H(+) = 3-oxobutanoyl-[ACP] + CO2 + CoA [RHEA:12080]
  2-methylpropanoyl-CoA + malonyl-[ACP] + H(+) = 4-methyl-3-oxopentanoyl-[ACP] + CO2 + CoA [RHEA:42268]
  3-methylbutanoyl-CoA + malonyl-[ACP] + H(+) = 5-methyl-3-oxohexanoyl-[ACP] + CO2 + CoA [RHEA:42272]
  (2S)-2-methylbutanoyl-CoA + malonyl-[ACP] + H(+) = (4S)-4-methyl-3-oxohexanoyl-[ACP] + CO2 + CoA [RHEA:42276]
Member: 3-oxoacyl-[acyl-carrier-protein] reductase (EC 1.1.1.100). Genes: LX24_00608 (A0A5S4ZXJ3)
  a (3R)-hydroxyacyl-[ACP] + NADP(+) = a 3-oxoacyl-[ACP] + NADPH + H(+) [RHEA:17397]
Member: beta-ketoacyl-[acyl-carrier-protein] synthase I (EC 2.3.1.41); beta-ketoacyl-[acyl-carrier-protein] synthase II (EC 2.3.1.179). Genes: LX24_00610 (A0A5S4ZWL9)
  a fatty acyl-[ACP] + malonyl-[ACP] + H(+) = a 3-oxoacyl-[ACP] + holo-[ACP] + CO2 [RHEA:22836]
  (9Z)-hexadecenoyl-[ACP] + malonyl-[ACP] + H(+) = 3-oxo-(11Z)-octadecenoyl-[ACP] + holo-[ACP] + CO2 [RHEA:55040]
Other members. Genes: LX24_01595 (A0A5S4ZSJ9), acpP (LX24_00609, A0A5S4ZYT5)
